RNA processing > pre-mRNA splicing > U1/U2/U4/U5-associated Sm accessory ribonucleoprotein complex > component Sm-D2
Selaginella moellendorffii, MapMan bin assignment (PLAZA 5.0)

Identifier: 16.2.2.3
Parent bin: RNA processing > pre-mRNA splicing > U1/U2/U4/U5-associated Sm accessory ribonucleoprotein complex

Genes assigned to this bin (1):
- SMO347G0592
